One subsystem of AGORA2 Lachnospiraceae nov ERR1022480, a genome-scale metabolic model of Lachnospiraceae nov ERR1022480, version 2.01: 10 reactions and 9 genes.
Reactions are grouped by the subsystem they have in other AGORA2 strains.

reaction | equation | compartment | EC | gene rule | PMID
acyl-carrier protein synthase | apoprotein + CoA => acyl carrier protein + H+ + adenosine 3,5-bismonophosphate(4-) | cytoplasm | 2.7.8.7 | - | -
3-methyl-2-oxobutanoate hydroxymethyltransferase | 3-methyl-2-oxobutanoate + H2O + 5,10-Methylenetetrahydrofolate => 2-Dehydropantoate + 5,6,7,8-Tetrahydrofolate | cytoplasm | 2.1.2.11 | ERR1022480.contigs.RAST.CDS.1285 | -
2 dehydropantoate 2 reductase | 2-Dehydropantoate + H+ + NADPH <=> NADP+ + (R)-Pantoate | cytoplasm | 1.1.1.169 | ERR1022480.contigs.RAST.CDS.1878 or ERR1022480.contigs.RAST.CDS.2046 or ERR1022480.contigs.RAST.CDS.2835 | -
pantothenate synthase | beta-alanine + ATP + (R)-Pantoate => AMP + H+ + (R)-Pantothenate + Diphosphate | cytoplasm | 6.3.2.1 | ERR1022480.contigs.RAST.CDS.1283 | -
Pantothenate Kinase | ATP + (R)-Pantothenate => D-4-Phosphopantothenate + ADP + H+ | cytoplasm | 2.7.1.33 | ERR1022480.contigs.RAST.CDS.2005 | -
Phosphopantothenate-Cysteine Ligase | D-4-Phosphopantothenate + ATP + L-cysteine => N-((R)-4-Phosphopantothenoyl)-L-cysteine + AMP + H+ + Diphosphate | cytoplasm | 6.3.2.-, 6.3.2.5 | ERR1022480.contigs.RAST.CDS.1281 | -
Phosphopantothenoylcysteine Decarboxylase | N-((R)-4-Phosphopantothenoyl)-L-cysteine + H+ => CO2 + Pantetheine 4-phosphate | cytoplasm | 4.1.1.36 | ERR1022480.contigs.RAST.CDS.1281 and ERR1022480.contigs.RAST.CDS.1281 | -
Phosphopantetheine Adenylyltransferase (Ec 2.7.7.3) | ATP + H+ + Pantetheine 4-phosphate => Dephospho-CoA + Diphosphate | cytoplasm | - | ERR1022480.contigs.RAST.CDS.1921 | -
Dephospho Coenzyme A Kinase | ATP + Dephospho-CoA => ADP + CoA + H+ | cytoplasm | 2.7.1.24 | ERR1022480.contigs.RAST.CDS.3024 | -
(R)-4-Phosphopantothenate:L-Cysteine Ligase Ec:6.3.2.5 | D-4-Phosphopantothenate + CTP + L-cysteine => N-((R)-4-Phosphopantothenoyl)-L-cysteine + CMP + H+ + Diphosphate | cytoplasm | 6.3.2.5 | ERR1022480.contigs.RAST.CDS.1281 | -

Subsystem: CoA synthesis